RNA processing > organelle machinery > RNA modification > C-to-U RNA editing > PPR-type RNA editing factor activities > RNA editing factor (OTP86)
Punica granatum, MapMan bin assignment (PLAZA 5.0)

Identifier: 16.11.3.3.4.51
Parent bin: RNA processing > organelle machinery > RNA modification > C-to-U RNA editing > PPR-type RNA editing factor activities

Genes assigned to this bin (1):
- PGR044G0810
